XMP biosynthesis via de novo pathway in Natrinema hispanicum

Class: Purine metabolism. Proteins placed by automatic annotation (unreviewed entries).

Sub-pathway: XMP from IMP
Step 1 of 1: IMP dehydrogenase (EC 1.1.1.205). Genes: guaB (SAMN04488694_10592, A0A1G6Q693)
  IMP + NAD(+) + H2O = XMP + NADH + H(+) [RHEA:11708]
